One subsystem of Gut microbiome atlas model msp_1626, a genome-scale metabolic model of unclassified Oscillospiraceae (metagenomic species pangenome msp_1626): 3 reactions.
The model file names no subsystems; reactions are grouped by the subsystem or pathway that their identifiers have in BiGG, VMH, KEGG or MetaCyc, so a group may be only a fragment of its pathway.

- NADPH + D-Glucose + H+ → NADP + Sorbitol in the cytosol. alpha-D-Glucose:NADP+ 1-oxidoreductase (EC 1.1.1.21), no gene assigned.
- NAD + Sorbitol ⇌ NADH + H+ + D-Fructose in the cytosol. D-Glucitol:NAD+ 2-oxidoreductase (EC 1.1.1.14, 1.1.1.15), no gene assigned.
- L-Fuculose1-phosphate ⇌ Glycerone-phosphate + L-Lactaldehyde in the cytosol. L-Fuculose-1-phosphate lactaldehyde-lyase (EC 4.1.2.17), no gene assigned.

Subsystem: Fructose and mannose metabolism